KBase model GCF_001750785.1: Riboflavin metabolism
Organism: Streptomyces rubrolavendulae
9 reactions and 5 genes.
The model file names no subsystems; reactions are grouped by the subsystem or pathway that their identifiers have in BiGG, VMH, KEGG or MetaCyc, so a group may be only a fragment of its pathway.

1. D-ribulose 5-phosphate formate-lyase (L-3,4-dihydroxybutan-2-one 4-phosphate-forming) (rxn05040_c0), EC 4.1.99.12
   D-Ribulose5-phosphate → Formate + H+ + 3-4-dihydroxy-2-butanone4-phosphate  (cytosol)
   Genes: A4G23_RS03365
   KEGG R07281

2. 5-amino-6-(D-ribitylamino)uracil butanedionetransferase (rxn03080_c0), EC 2.5.1.78
   4--1-D-Ribitylamino-5-aminouracil + 3-4-dihydroxy-2-butanone4-phosphate ⇌ 2 H2O + Phosphate + H+ + 6-7-Dimethyl-8--1-D-ribityllumazine  (cytosol)
   Genes: A4G23_RS03360
   KEGG R04457

3. 6,7-Dimethyl-8-(1-D-ribityl)lumazine:6,7-dimethyl-8-(1-D-ribityl)lumazine 2,3-butanediyltransferase (rxn00048_c0), EC 2.5.1.9
   H+ + 2 6-7-Dimethyl-8--1-D-ribityllumazine → Riboflavin + 4--1-D-Ribitylamino-5-aminouracil  (cytosol)
   Genes: A4G23_RS03375
   KEGG R00066

4. ATP:riboflavin 5'-phosphotransferase (rxn00392_c0), EC 2.7.1.26
   ATP + Riboflavin ⇌ ADP + FMN + H+  (cytosol)
   Genes: A4G23_RS20920
   KEGG R00549

5. ATP:FMN adenylyltransferase (rxn00122_c0), EC 2.7.7.2
   ATP + FMN → PPi + FAD  (cytosol)
   Genes: A4G23_RS20920
   KEGG R00161

6. GTP 7,8-8,9-dihydrolase (diphosphate-forming) (rxn00300_c0), EC 3.5.4.25
   3 H2O + GTP → PPi + Formate + 3 H+ + 2,5-Diamino-6-(5'-phosphoribosylamino)-4-pyrimidineone  (cytosol)
   Genes: A4G23_RS03365
   KEGG R00425

7. 2,5-Diamino-6-hydroxy-4-(5-phosphoribosylamino)-pyrimidine 2-aminohydrolase (rxn02475_c0), EC 3.5.4.26
   H2O + H+ + 2,5-Diamino-6-(5'-phosphoribosylamino)-4-pyrimidineone → NH3 + 5-Amino-6--5-phosphoribosylaminouracil  (cytosol)
   Genes: A4G23_RS03380
   KEGG R03459

8. 5-amino-6-(5-phosphoribitylamino)uracil:NADP+ 1'-oxidoreductase (rxn02474_c0), EC 1.1.1.193
   NADP + 5-Amino-6--5-phosphoribitylaminouracil ⇌ NADPH + H+ + 5-Amino-6--5-phosphoribosylaminouracil  (cytosol)
   Genes: A4G23_RS03380
   KEGG R03458

9. pyrimidine phosphatase (rxn05039_c0), EC 3.1.3.-, 3.1.3.104
   H2O + 5-Amino-6--5-phosphoribitylaminouracil → Phosphate + 4--1-D-Ribitylamino-5-aminouracil  (cytosol)
   KEGG R07280